# Butanoate metabolism - Thalassospira indica
KEGG pathway tii00650
Organism: Thalassospira indica (Prokaryotes > Bacteria > Alphaproteobacteria > Thalassospira)
The steps and any description are KEGG's general ones. This genome's genes are matched to them by orthology.
Only part of this genome's gene assignments is listed here.
Class: Metabolism > Carbohydrate metabolism

GABA (gamma-Aminobutyrate) shunt (module M00027, partly present):
1. L-Glutamate => 4-Aminobutanoate. Reaction R00261.
2. 4-Aminobutanoate <=> Succinate semialdehyde. 4-Aminobutanoate + Pyruvate <=> Succinate semialdehyde + L-Alanine (R10178, EC 2.6.1.96). Catalysed by 4-aminobutyrate---pyruvate transaminase: DY252_00205.
3. Succinate semialdehyde => Succinate. Succinate semialdehyde + NAD+ + H2O <=> Succinate + NADH + H+ (R00713, EC 1.2.1.16). Catalysed by succinate-semialdehyde dehydrogenase / glutarate-semialdehyde dehydrogenase: DY252_08665, DY252_16000, DY252_19380. Alternatively: Succinate semialdehyde + NADP+ + H2O <=> Succinate + NADPH + H+ (R00714, EC 1.2.1.16, 1.2.1.79). Catalysed by succinate-semialdehyde dehydrogenase / glutarate-semialdehyde dehydrogenase: DY252_08665, DY252_16000, DY252_19380.

Ketone body biosynthesis, acetyl-CoA => acetoacetate/3-hydroxybutyrate/acetone (module M00088, partly present):
1. Acetyl-CoA <=> Acetoacetyl-CoA. 2 Acetyl-CoA <=> CoA + Acetoacetyl-CoA (R00238, EC 2.3.1.9). Catalysed by acetyl-CoA C-acetyltransferase: DY252_03015, DY252_05105, DY252_19160.
2. Acetoacetyl-CoA + Acetyl-CoA => (S)-3-Hydroxy-3-methylglutaryl-CoA. Reaction R01978.
3. (S)-3-Hydroxy-3-methylglutaryl-CoA => Acetoacetate + Acetyl-CoA. (S)-3-Hydroxy-3-methylglutaryl-CoA <=> Acetyl-CoA + Acetoacetate (R01360, EC 4.1.3.4). Catalysed by hydroxymethylglutaryl-CoA lyase: DY252_15105.
4. Acetoacetate <=> (R)-3-Hydroxybutanoate. (R)-3-Hydroxybutanoate + NAD+ <=> Acetoacetate + NADH + H+ (R01361, EC 1.1.1.30). Catalysed by 3-hydroxybutyrate dehydrogenase: DY252_03335.
5. From the product of step 3: Acetoacetate => Acetone. Reaction R01366.

Further reactions:
  Acetoacetate => Acetoacetyl-CoA. ATP + Acetoacetate + CoA <=> AMP + Diphosphate + Acetoacetyl-CoA (R01357, EC 6.2.1.16). Catalysed by acetoacetyl-CoA synthetase: DY252_11875.
  Succinate <=> Fumarate. Quinone + Succinate <=> Hydroquinone + Fumarate (R02164, EC 1.3.5.1). Catalysed by succinate dehydrogenase flavoprotein subunit: DY252_03110; succinate dehydrogenase iron-sulfur subunit: DY252_03115; succinate dehydrogenase cytochrome b subunit: sdhC (DY252_03100); succinate dehydrogenase membrane anchor subunit: sdhD (DY252_03105).
  (R)-Malate <=> Pyruvate. (R)-Malate + NAD+ <=> Pyruvate + CO2 + NADH + H+ (R00215, EC 1.1.1.83). Catalysed by tartrate dehydrogenase/decarboxylase / D-malate dehydrogenase: DY252_21980, DY252_21990.
  Pyruvate => (S)-2-Acetolactate. (S)-2-Acetolactate + CO2 <=> 2 Pyruvate (R00226, EC 2.2.1.6). Catalysed by acetolactate synthase I/II/III large subunit: DY252_02075, DY252_07000, DY252_14115; acetolactate synthase I/III small subunit: DY252_06995.
  Butanoyl-CoA => Crotonoyl-CoA. Butanoyl-CoA + FAD <=> FADH2 + Crotonoyl-CoA (R01175, EC 1.3.8.1). Catalysed by butyryl-CoA dehydrogenase: DY252_03035.
  Crotonoyl-CoA <=> (S)-3-Hydroxybutanoyl-CoA. (S)-3-Hydroxybutanoyl-CoA <=> Crotonoyl-CoA + H2O (R03026, EC 4.2.1.17). Catalysed by enoyl-CoA hydratase: DY252_00605.
  (S)-3-Hydroxybutanoyl-CoA <=> Acetoacetyl-CoA. (S)-3-Hydroxybutanoyl-CoA + NAD+ <=> Acetoacetyl-CoA + NADH + H+ (R01975, EC 1.1.1.35). Catalysed by 3-hydroxyacyl-CoA dehydrogenase: DY252_02260, DY252_07795.
  (S)-3-Hydroxybutanoyl-CoA <=> Acetoacetyl-CoA. (S)-3-Hydroxybutanoyl-CoA + NADP+ <=> Acetoacetyl-CoA + NADPH + H+ (R01976, EC 1.1.1.157). Catalysed by 3-hydroxybutyryl-CoA dehydrogenase: DY252_04135.
  (R)-3-Hydroxybutanoyl-CoA <=> Acetoacetyl-CoA. (R)-3-Hydroxybutanoyl-CoA + NADP+ <=> Acetoacetyl-CoA + NADPH + H+ (R01977, EC 1.1.1.36). Catalysed by acetoacetyl-CoA reductase: phbB (DY252_05110).
  (R)-3-Hydroxybutanoyl-CoA <=> Crotonoyl-CoA. (R)-3-Hydroxybutanoyl-CoA <=> Crotonoyl-CoA + H2O (R03027, EC 4.2.1.55). Catalysed by 3-hydroxybutyryl-CoA dehydratase: DY252_04825.
  (R)-3-Hydroxybutanoyl-CoA <=> Poly-beta-hydroxybutyrate. n (R)-3-Hydroxybutanoyl-CoA <=> Poly-beta-hydroxybutyrate + n CoA (R04254, EC 2.3.1.304). Catalysed by poly[(R)-3-hydroxyalkanoate] polymerase subunit PhaC: DY252_05070, phaC (DY252_10890).
  Poly-beta-hydroxybutyrate <=> (R)-3-((R)-3-Hydroxybutanoyloxy)butanoate. Poly-beta-hydroxybutyrate + H2O <=> Poly[(R)-3-hydroxybutanoate]x + (R)-3-((R)-3-Hydroxybutanoyloxy)butanoate (R05118, EC 3.1.1.75). Catalysed by poly(3-hydroxybutyrate) depolymerase: phaZ (DY252_08685).
  Maleic acid <=> Fumarate (R01087, EC 5.2.1.1). Catalysed by maleate isomerase: DY252_18715.
  2-Hydroxyglutarate <=> 2-Hydroxyglutaryl-CoA. Acetyl-CoA + 2-Hydroxyglutarate <=> Acetate + 2-Hydroxyglutaryl-CoA (R04000, EC 2.8.3.12). Catalysed by glutaconate CoA-transferase, subunit A: DY252_13945; glutaconate CoA-transferase, subunit B: DY252_13940.
